One subsystem of Path2Models BMID000000141690, a genome-scale metabolic model of Photorhabdus luminescens subsp. laumondii (strain TT01): 4 reactions and 2 genes.
The model assigns no subsystems; reactions are grouped by the KEGG pathway of their KEGG reaction, so a group may be only a fragment of its pathway. Arrows are two-way because the pipeline did not curate directions.

1. R06883, EC 1.14.-.-
   H2O + 1,2-bis(4-hydroxyphenyl)propan-2-ol + NAD(+) <=> H(+) + NADH(2-) + bisphenol A + dioxygen  (intracellular)
   Genes: plu0296 or plu1219
   KEGG R06883

2. R06888, EC 1.14.-.-
   H2O + 2,3-Bis(4-hydroxyphenyl)-1,2-propanediol + NAD(+) <=> H(+) + NADH(2-) + 2,2-bis(4-hydroxyphenyl)-1-propanol + dioxygen  (intracellular)
   Genes: plu0296 or plu1219
   KEGG R06888

3. R09102, EC 1.14.-.-
   Bis(4-hydroxyphenyl)methane <=> Bis(4-hydroxyphenyl)methanol  (intracellular)
   Genes: plu0296 or plu1219
   KEGG R09102

4. R09104, EC 1.14.-.-
   4,4'-Dihydroxybenzophenone <=> 4-Hydroxyphenyl-4-hydroxybenzoate  (intracellular)
   Genes: plu0296 or plu1219
   KEGG R09104

Subsystem: Bisphenol degradation